MapMan bin: Solute transport > carrier-mediated transport > plastidial nitrite transporter (NITR2)
Species: Amborella trichopoda
Database: MapMan bin assignment (PLAZA 5.0)
Identifier: 24.2.23
Parent bin: Solute transport > carrier-mediated transport

Genes assigned to this bin (1):
- ATR0665G316
